Organism: Brassica napus
Source: MapMan bin assignment (PLAZA 5.0)

Genes assigned to this bin (6):
A01p23250 A03p48520 A09p44970 C01p28890 C07p46610 C08p27050

MapMan bin: Protein biosynthesis > ribosome biogenesis > large ribosomal subunit (LSU) > LSU processome > pre-60S ribosomal subunit nuclear export > export factor (ARX1)
Identifier: 17.1.2.2.2.2
Parent bin: Protein biosynthesis > ribosome biogenesis > large ribosomal subunit (LSU) > LSU processome > pre-60S ribosomal subunit nuclear export
